Pathway: Fatty acid degradation - Caproicibacterium argilliputei
KEGG pathway carl00071
Organism: Caproicibacterium argilliputei (Prokaryotes > Bacteria > Clostridia > Caproicibacterium)
Projected from a reference pathway through KEGG orthologs, so not all of it need apply to this organism.
Only part of this genome's gene assignments is listed here.
Class: Metabolism > Lipid metabolism

[Reactions]
  Hexanoyl-CoA => trans-Hex-2-enoyl-CoA. Hexanoyl-CoA + FAD <=> trans-Hex-2-enoyl-CoA + FADH2 (R04751, EC 1.3.8.1). Catalysed by butyryl-CoA dehydrogenase: PXC00_01415, PXC00_04680.
  3-Oxohexanoyl-CoA <=> Butanoyl-CoA + Acetyl-CoA. Acetyl-CoA + Butanoyl-CoA <=> CoA + 3-Oxohexanoyl-CoA (R01177, EC 2.3.1.9). Catalysed by acetyl-CoA C-acetyltransferase: PXC00_04665.
  Butanoyl-CoA => Crotonoyl-CoA. Butanoyl-CoA + FAD <=> FADH2 + Crotonoyl-CoA (R01175, EC 1.3.8.1). Catalysed by butyryl-CoA dehydrogenase: PXC00_01415, PXC00_04680.
  Acetoacetyl-CoA <=> Acetyl-CoA. 2 Acetyl-CoA <=> CoA + Acetoacetyl-CoA (R00238, EC 2.3.1.9). Catalysed by acetyl-CoA C-acetyltransferase: PXC00_04665.
  Primary alcohol <=> Aldehyde. Primary alcohol + NAD+ <=> Aldehyde + NADH + H+ (R00623, EC 1.1.1.1). Catalysed by alcohol dehydrogenase: PXC00_07825.
